Pathway: Cationic antimicrobial peptide (CAMP) resistance - Oxalobacter vibrioformis
KEGG pathway ovb01503
Organism: Oxalobacter vibrioformis (Prokaryotes > Bacteria > Betaproteobacteria > Oxalobacter)
Genes are placed on KEGG's reference pathway by orthology. The organism may not use every step.
Only part of this genome's gene assignments is listed here.
Class: Human Diseases > Drug resistance: antimicrobial

Interactions and regulation (reference wiring, genes placed by orthology):
  Key: -> activation, -| inhibition, => induced expression, =| repressed expression, --- binding, -+- dissociation, ..> indirect effect, -/- lost interaction, ... state change.
  lpxA -> KDO2-lipid A

Genes:
  lpxA (NB640_02385): acyl-ACP--UDP-N-acetylglucosamine O-acyltransferase [K00677; EC 2.3.1.129]
  NB640_04825: N-acetylmuramoyl-L-alanine amidase [K01448; EC 3.5.1.28]
  NB640_10275: efflux RND transporter periplasmic adaptor subunit [K03585]
  NB640_12880: phosphoethanolamine--lipid A transferase [K03760; EC 2.7.8.43]
